MapMan bin: Coenzyme metabolism > FMN/FAD biosynthesis > FMN hydrolase
Species: Lonicera japonica
Database: MapMan bin assignment (PLAZA 5.0)
Identifier: 7.10.10
Parent bin: Coenzyme metabolism > FMN/FAD biosynthesis

Genes assigned to this bin (1):
- Lj8A196G47
